A KEGG organism pathway
Organism: Cytobacillus oceanisediminis (Prokaryotes > Bacteria > Bacilli > Cytobacillus)
Projected from a reference pathway through KEGG orthologs, so not all of it need apply to this organism.

[Interactions and regulation (reference wiring, genes placed by orthology)]
Orthophosphate is linked to the complex of A361_20905 [pstB] + A361_20910 [pstA] + A361_20915 [pstC] + A361_20920 [pstS] (relation type not given).
Orthophosphoric monoester is linked to the complex of A361_12565 [phnC]/A361_16655 [phnC] + A361_12570 [phnE]/A361_16645 [phnE]/A361_16650 [phnE] + A361_12575 [phnD]/A361_16660 [phnD] (relation type not given).
Alkanesulfonate is linked to the complex of A361_18155 [ssuB] + A361_18150 [ssuC] + A361_18145 [ssuA] (relation type not given).
Spermidine/Putrescine is linked to the complex of A361_13235 [potA] + A361_13230 [potB] + A361_13225 [potC] + A361_13220 [potD] (relation type not given).
Fe3+ is linked to the complex of A361_25185 [afuC] + A361_25180 [afuB] + A361_25190 [afuA] (relation type not given).
Molybdate is linked to the complex of A361_17645 [modB] + A361_03535 [modA] (relation type not given).
L-Cystine is linked to the complex of A361_14515 [tcyC]/A361_24065 [tcyC] + A361_14520 [tcyB]/A361_24070 [tcyB] + A361_14530 [tcyA]/A361_24075 [tcyA] (relation type not given).
Bacitracin is linked to the complex of A361_04460 [bceA]/A361_14050 [bceA] + A361_04455 [bceB]/A361_14055 [bceB] (relation type not given).
L-Arginine/L-Lysine/L-Histidine is linked to the complex of A361_20070 [artP] + A361_20065 [artQ] + A361_20060 [artR] (relation type not given).
Maltose/Maltodextrin is linked to A361_06790 [msmX] (relation type not given).
Betaine/Choline/L-Proline is linked to the complex of A361_11370 [opuA] + A361_11375 [opuC] (relation type not given).
Galactose oligosaccharide/Cyclomaltodextrin/Maltodextrin is linked to the complex of A361_06790 [msmX] + A361_07290 [ganQ] + A361_07285 [ganP] + A361_07280 [cycB] (relation type not given).
L-Valine/L-Leucine/L-Isoleucine is linked to the complex of A361_06020 [livF]/A361_17755 [livF] + A361_06015 [livG]/A361_17780 [livG] + A361_06010 [livM]/A361_17765 [livM] + A361_06005 [livH]/A361_17770 [livH] + A361_06000 [livK]/A361_17760 [livK] (relation type not given).
Melibiose/Raffinose/Isomaltotriose is linked to the complex of A361_06790 [msmX] + A361_11520 [msmG] + A361_11515 [msmF] + A361_11510 [msmE] (relation type not given).
Mannitol/D-Sorbitol is linked to A361_06790 [msmX] (relation type not given).
D-Methionine is linked to the complex of A361_23910 [metN]/A361_24515 [metN] + A361_23905 [metI]/A361_24510 [metI] + A361_23900 [metQ]/A361_24505 [metQ] (relation type not given).
Sucrose/Maltose/alpha,alpha-Trehalose is linked to A361_06790 [msmX] (relation type not given).
Aldotetraouronic acid is linked to the complex of A361_25360 [lplC] + A361_25365 [lplB] + A361_25395 [lplA] (relation type not given).
Oligopeptide is linked to the complex of A361_07555 [oppF]/A361_27745 [oppF] + A361_07550 [oppD] + A361_07545 [oppC] + A361_07540 [oppB] + A361_07535 [oppA]/A361_27765 [oppA] (relation type not given).
Dipeptide is linked to the complex of A361_01210 [dppD] + A361_01205 [dppC] + A361_01200 [dppB1] + A361_01215 [dppE] (relation type not given).
Glutathione is linked to the complex of A361_16620 [gsiD] + A361_16625 [gsiC] + A361_16630 [gsiB] (relation type not given).
Cellobiose is linked to A361_06790 [msmX] (relation type not given).
alpha-1,5-L-Arabinobiose/alpha-1,5-L-Arabinotriose/alpha-1,5-L-Arabinotetraose is linked to A361_06790 [msmX] (relation type not given).
Chitobiose is linked to A361_06790 [msmX] (relation type not given).
Manganese is linked to the complex of A361_14440 [mntA] + A361_14445 [mntB] + A361_14450 [mntC] (relation type not given).
D-Glucose/D-Mannose is linked to A361_06790 [msmX] (relation type not given).
Adenosine/Inosine/Uridine is linked to the complex of A361_10025 [bmpA]/A361_24685 [bmpA] + A361_10040 [nupC] + A361_10030 [nupA] + A361_10035 [nupB] (relation type not given).
Zinc cation is linked to the complex of A361_20995 [znuC] + A361_20990 [znuB] + A361_22845 [znuA]/A361_28020 [znuA] (relation type not given).
D-Xylose is linked to A361_03180 [xylF] (relation type not given).
AI-2/D-Ribose/D-Xylose is linked to the complex of A361_26670 [rbsA] + A361_26665 [rbsC] + A361_03165 [rbsB]/A361_26675 [rbsB] (relation type not given).
Biotin is linked to A361_14315 [bioY]/A361_18255 [bioY] (relation type not given).
Biotin is linked to the complex of A361_00895 [ecfT]/A361_06855 [ecfT] + cbiO + A361_14315 [bioY]/A361_18255 [bioY] (relation type not given).

[Genes]
A361_18145: ABC transporter substrate-binding protein [K15553]
A361_18150: ABC transporter permease [K15554]
A361_18155: nitrate/sulfonate/bicarbonate ABC transporter ATP-binding protein [K15555; EC 7.6.2.14]
A361_03535: molybdate ABC transporter substrate-binding protein [K02020]
A361_17645: molybdenum ABC transporter permease subunit [K02018]
A361_25190: iron ABC transporter substrate-binding protein [K02012]
A361_25180: iron ABC transporter permease [K02011]
A361_25185: spermidine/putrescine ABC transporter ATP-binding protein [K02010; EC 7.2.2.7]
A361_13220: spermidine/putrescine ABC transporter substrate-binding protein [K11069]
A361_13225: spermidine/putrescine ABC transporter permease [K11070]
A361_13230: spermidine/putrescine ABC transporter permease [K11071]
A361_13235: spermidine/putrescine ABC transporter ATP-binding protein [K11072; EC 7.6.2.11]
A361_11375: glycine/betaine ABC transporter permease [K05845]
A361_11370: glycine/betaine ABC transporter ATP-binding protein [K05847; EC 7.6.2.9]
A361_06790: sugar ABC transporter ATP-binding protein [K10112; EC 7.5.2.-]
A361_07280: cyclodextrin-binding protein [K15770]
A361_07285: sugar ABC transporter permease [K15771]
A361_07290: sugar ABC transporter permease [K15772]
A361_11510: ABC transporter substrate-binding protein [K10117]
A361_11515: ABC transporter permease [K10118]
A361_11520: sugar ABC transporter permease [K10119]
A361_25395: ABC transporter substrate-binding protein [K17318]
A361_25365: protein lplB [K17319]
A361_25360: ABC transporter permease [K17320]
A361_03150: sugar ABC transporter substrate-binding protein [K10546]
A361_03160: ABC transporter permease [K10547]
A361_03155: ABC transporter ATP-binding protein [K10548; EC 7.5.2.-]
A361_10025: BMP family ABC transporter substrate-binding protein [K07335]
A361_24685: BMP family ABC transporter substrate-binding protein [K07335]
A361_10035: branched-chain amino acid ABC transporter permease [K23535]
A361_10040: sugar ABC transporter permease [K23536]
A361_10030: heme ABC transporter ATP-binding protein [K23537]
A361_03165: sugar ABC transporter substrate-binding protein [K10439]
A361_26675: LacI family transcriptional regulator [K10439]
A361_26665: ribose ABC transporter permease [K10440]
A361_26670: ABC transporter [K10441; EC 7.5.2.7]
A361_03180: D-xylose ABC transporter substrate-binding protein [K10543]
A361_20920: phosphate ABC transporter phosphate-binding protein [K02040]
A361_20915: phosphate ABC transporter permease subunit PstC [K02037]
A361_20910: phosphate ABC transporter, permease protein PstA [K02038]
A361_20905: phosphate ABC transporter ATP-binding protein [K02036; EC 7.3.2.1]
A361_12575: phosphonate ABC transporter substrate-binding protein [K02044]
A361_16660: phosphonate ABC transporter substrate-binding protein [K02044]
A361_12570: phosphonate ABC transporter, permease protein PhnE [K02042]
A361_16645: phosphonate ABC transporter permease [K02042]
A361_16650: phosphonate ABC transporter permease [K02042]
A361_12565: phosphonate ABC transporter ATP-binding protein [K02041; EC 7.3.2.2]
A361_16655: phosphonate ABC transporter ATP-binding protein [K02041; EC 7.3.2.2]
A361_14530: glutamine ABC transporter substrate-bindnig protein [K02424]
A361_24075: amino acid ABC transporter substrate-binding protein [K02424]
A361_14520: ABC transporter permease [K10009]
A361_24070: cysteine ABC transporter permease [K10009]
A361_14515: ectoine/hydroxyectoine ABC transporter ATP-binding protein EhuA [K10010; EC 7.4.2.1]
A361_24065: ectoine/hydroxyectoine ABC transporter ATP-binding protein EhuA [K10010; EC 7.4.2.1]
A361_20070: ABC transporter substrate-binding protein [K23059]
A361_20065: arginine ABC transporter permease [K17077]
A361_20060: peptide ABC transporter ATP-binding protein [K23060; EC 7.4.2.1]
A361_06000: branched-chain amino acid ABC transporter substrate-binding protein [K01999]
A361_17760: ABC transporter substrate-binding protein [K01999]
A361_06005: ABC transporter permease [K01997]
A361_17770: ABC transporter permease [K01997]
A361_06010: amino acid ABC transporter [K01998]
A361_17765: ABC transporter permease [K01998]
A361_06015: ABC transporter ATP-binding protein [K01995]
A361_17780: ABC transporter ATP-binding protein [K01995]
A361_06020: ABC transporter ATP-binding protein [K01996]
A361_17755: ABC transporter ATP-binding protein [K01996]
A361_23900: methionine ABC transporter substrate-binding protein [K02073]
A361_24505: methionine ABC transporter substrate-binding protein [K02073]
A361_23905: methionine ABC transporter permease [K02072]
A361_24510: methionine ABC transporter permease [K02072]
A361_23910: methionine ABC transporter ATP-binding protein [K02071]
A361_24515: phosphate ABC transporter ATP-binding protein [K02071]
A361_07535: ABC transporter substrate-binding protein [K15580]
A361_27765: hypothetical protein [K15580]
A361_07540: peptide ABC transporter permease [K15581]
A361_07545: diguanylate cyclase [K15582]
A361_07550: peptide ABC transporter ATP-binding protein [K15583]
A361_07555: peptide ABC transporter ATP-binding protein [K10823]
A361_27745: oligopeptide ABC transporter ATP-binding protein OppF [K10823]
A361_01215: oligopeptide ABC transporter substrate-binding protein [K16199]
A361_01200: peptide ABC transporter permease [K16200]
A361_01205: diguanylate cyclase [K16201]
A361_01210: peptide ABC transporter ATP-binding protein [K16202]
A361_16630: glutathione ABC transporter substrate-binding protein GsiB [K13889]
A361_16625: glutathione ABC transporter permease GsiC [K13890]
A361_16620: glutathione ABC transporter permease [K13891]
A361_14450: manganese ABC transporter substrate-binding protein [K19975]
A361_14445: manganese ABC transporter permease [K19976]
A361_14440: manganese transporter [K19973; EC 7.2.2.5]
A361_22845: adhesin [K09815]
A361_28020: adhesin [K09815]
A361_20990: metal ABC transporter permease [K09816]
A361_20995: zinc ABC transporter ATP-binding protein [K09817; EC 7.2.2.20]
A361_14315: biotin biosynthesis protein BioY [K03523]
A361_18255: BioY family transporter [K03523]
A361_00895: cobalt ABC transporter permease [K16785]
A361_06855: thiamine permease [K16785]
cbiO (A361_00885): energy-coupling factor transporter ATPase [K16786; EC 7.-.-.-]
cbiO (A361_00890): energy-coupling factor transporter ATPase [K16787; EC 7.-.-.-]
A361_04455: hypothetical protein [K11632]
A361_14055: bacitracin ABC transporter permease [K11632]
A361_04460: bacitracin ABC transporter ATP-binding protein [K11631]
A361_14050: bacitracin ABC transporter ATP-binding protein [K11631]
A361_02755: permease [K20460]
A361_02760: hypothetical protein [K20461]
A361_02750: bacitracin ABC transporter ATP-binding protein [K20459]
A361_13450: copper ABC transporter permease [K19341]
A361_13445: lantibiotic ABC transporter ATP-binding protein [K19340]
A361_24610: cell division protein FtsX [K09811]
A361_24615: cell division ATP-binding protein FtsE [K09812]
A361_04685: metabolite permease [K16918]
A361_17830: hypothetical protein [K16919]
A361_17835: ABC transporter [K16921]
A361_04690: ABC transporter ATP-binding protein [K16920]
A361_06765: multidrug ABC transporter permease/ATP-binding protein [K18889]
A361_08750: multidrug ABC transporter ATP-binding protein [K18889]
A361_10640: multidrug ABC transporter permease/ATP-binding protein [K18889]
A361_06770: multidrug ABC transporter permease [K18890]
A361_08755: multidrug ABC transporter ATP-binding protein [K18890]
A361_10645: multidrug ABC transporter ATP-binding protein [K18890]
A361_02400: multidrug ABC transporter permease [K18104; EC 7.6.2.2]
A361_06030: ABC transporter ATP-binding protein [K18887]
A361_06035: multidrug ABC transporter ATP-binding protein [K18888]
A361_08145: ABC transporter ATP-binding protein [K18231]
A361_14860: ABC-F type ribosomal protection protein [K18231]
A361_04085: ABC transporter ATP-binding protein [K06160]

This pathway is ABC transporters - Cytobacillus oceanisediminis.
KEGG pathway bon02010
Class: Environmental Information Processing > Membrane transport

The ATP-binding cassette (ABC) transporters form one of the largest known protein families, and are widespread in bacteria, archaea, and eukaryotes. They couple ATP hydrolysis to active transport of a wide variety of substrates such as ions, sugars, lipids, sterols, peptides, proteins, and drugs. The structure of a prokaryotic ABC transporter usually consists of three components; typically two integral membrane proteins each having six transmembrane segments, two peripheral proteins that bind and hydrolyze ATP, and a periplasmic (or lipoprotein) substrate-binding protein. Many of the genes for the three components form operons as in fact observed in many bacterial and archaeal genomes. On the other hand, in a typical eukaryotic ABC transporter, the membrane spanning protein and the ATP-binding protein are fused, forming a multi-domain protein with the membrane-spanning domain (MSD) and the nucleotide-binding domain (NBD).
